One subsystem of AGORA2 Clostridium stercorarium subsp leptospartum DSM 9219, a genome-scale metabolic model of Clostridium stercorarium subsp leptospartum DSM 9219, version 2.01: 10 reactions and 11 genes.

reaction | equation | compartment | EC | gene rule | PMID
3-deoxy-D-arabino-heptulosonate 7-phosphate synthetase | D-Erythrose 4-phosphate + Water + Phosphoenolpyruvate → 2-Dehydro-3-deoxy-D-arabino-heptonate 7-phosphate + hydrogenphosphate | cytosol | 4.1.2.15 | unknown genes and CSTERLE_RS06140 | -
3-dehydroquinate synthase | 2-Dehydro-3-deoxy-D-arabino-heptonate 7-phosphate → 3-Dehydroquinate + hydrogenphosphate | cytosol | 4.2.3.4 | CSTERLE_RS06145 | -
3-dehydroquinate dehydratase, irreversible | 3-Dehydroquinate → 3-Dehydroshikimate + Water | cytosol | 4.2.1.10 | CSTERLE_RS06060 or CSTERLE_RS02405 | -
shikimate dehydrogenase | 3-Dehydroshikimate + proton + Nicotinamide adenine dinucleotide phosphate - reduced ⇌ Nicotinamide adenine dinucleotide phosphate + Shikimate | cytosol | 1.1.1.25 | CSTERLE_RS06060 or CSTERLE_RS06165 | -
shikimate kinase | ATP + Shikimate → ADP + proton + Shikimate 5-phosphate | cytosol | 2.7.1.71 | CSTERLE_RS06170 | -
3-phosphoshikimate 1-carboxyvinyltransferase | Phosphoenolpyruvate + Shikimate 5-phosphate ⇌ 5-O-(1-Carboxyvinyl)-3-phosphoshikimate + hydrogenphosphate | cytosol | 2.5.1.19 | CSTERLE_RS06150 | -
chorismate synthase | 5-O-(1-Carboxyvinyl)-3-phosphoshikimate → chorismate + hydrogenphosphate | cytosol | 4.2.3.5 | CSTERLE_RS06155 | -
L-arogenate:2-oxoglutarate aminotransferase | L-Arogenate + Oxaloacetate ⇌ L-aspartate + Prephenate | cytosol | 2.6.1.57 | CSTERLE_RS01325 | -
prephenate dehydratase | proton + Prephenate → Carbon dioxide + Water + keto-phenylpyruvate | cytosol | 4.2.1.51 | CSTERLE_RS06160 | -
Phenylalanine Transaminase | 2-Oxoglutarate + L-phenylalanine ⇌ L-glutamate + keto-phenylpyruvate | cytosol | 2.6.1.1, 2.6.1.42, 2.6.1.5, 2.6.1.57, 2.6.1.58, 2.6.1.9 | (CSTERLE_RS01325 or CSTERLE_RS12390) and CSTERLE_RS01325 | -

Genes: CSTERLE_RS06155, CSTERLE_RS06140, CSTERLE_RS06145, CSTERLE_RS06060, CSTERLE_RS02405, CSTERLE_RS01325, CSTERLE_RS12390, CSTERLE_RS06160, CSTERLE_RS06150, CSTERLE_RS06165, CSTERLE_RS06170

Subsystem: Phenylalanine metabolism